L-proline biosynthesis in Pirellula staleyi DSM 6068

Class: Amino-acid biosynthesis. Proteins placed by automatic annotation (unreviewed entries).

Sub-pathway: L-glutamate 5-semialdehyde from L-glutamate
Step 1 of 2: glutamate 5-kinase (EC 2.7.2.11). Genes: proB (Psta_0520, D2R3H6)
  L-glutamate + ATP = L-glutamyl 5-phosphate + ADP [RHEA:14877]
Step 2 of 2: glutamate-5-semialdehyde dehydrogenase (EC 1.2.1.41). Genes: proA (Psta_3777, D2R067)
  L-glutamate 5-semialdehyde + phosphate + NADP(+) = L-glutamyl 5-phosphate + NADPH + H(+) [RHEA:19541]

Sub-pathway: L-proline from L-glutamate 5-semialdehyde
Step 1 of 1: pyrroline-5-carboxylate reductase (EC 1.5.1.2). Genes: proC (Psta_3130, D2QWJ1)
  L-proline + NAD(+) = (S)-1-pyrroline-5-carboxylate + NADH + 2 H(+) [RHEA:14105]
  L-proline + NADP(+) = (S)-1-pyrroline-5-carboxylate + NADPH + 2 H(+) [RHEA:14109]
